L-homocysteine biosynthesis in Tepidimonas taiwanensis

Class: Amino-acid biosynthesis. Proteins placed by automatic annotation (unreviewed entries).

Sub-pathway: L-homocysteine from S-adenosyl-L-homocysteine
Step 1 of 1: adenosylhomocysteinase (EC 3.13.2.1). Genes: ahcY (Ttaiw_00072, A0A554XDU7)
  S-adenosyl-L-homocysteine + H2O = L-homocysteine + adenosine [RHEA:21708]
